Streptomycin biosynthesis - Streptomyces qinzhouensis
KEGG pathway sqz00521
Organism: Streptomyces qinzhouensis (Prokaryotes > Bacteria > Actinomycetota > Streptomyces)
Derived from the reference map by orthology, which does not show that the pathway is active here.
Class: Metabolism > Biosynthesis of other secondary metabolites

Reactions:
- dTDP-glucose => dTDP-4-oxo-6-deoxy-D-glucose. dTDP-glucose <=> dTDP-4-oxo-6-deoxy-D-glucose + H2O (R06513, EC 4.2.1.46). Catalysed by dTDP-glucose 4,6-dehydratase: rfbB (FQU76_07805).
- dTDP-4-dehydro-beta-L-rhamnose => dTDP-L-rhamnose. dTDP-L-rhamnose + NADP+ <=> dTDP-4-dehydro-beta-L-rhamnose + NADPH + H+ (R02777, EC 1.1.1.133). Catalysed by dTDP-4-dehydrorhamnose reductase: FQU76_28900.
- D-Glucose 6-phosphate <=> 1D-myo-Inositol 3-phosphate (R07324, EC 5.5.1.4). Catalysed by myo-inositol-1-phosphate synthase: FQU76_16350, FQU76_28740.
- 1D-myo-Inositol 3-phosphate => myo-Inositol. 1D-myo-Inositol 3-phosphate + H2O <=> myo-Inositol + Orthophosphate (R01187, EC 3.1.3.25). Catalysed by myo-inositol-1(or 4)-monophosphatase: FQU76_26655.
- myo-Inositol => 2,4,6/3,5-Pentahydroxycyclohexanone. myo-Inositol + NAD+ <=> 2,4,6/3,5-Pentahydroxycyclohexanone + NADH + H+ (R01183, EC 1.1.1.18). Catalysed by myo-inositol 2-dehydrogenase / D-chiro-inositol 1-dehydrogenase: FQU76_27980.
- D-Glucose => D-Glucose 6-phosphate. ATP + D-Glucose <=> ADP + D-Glucose 6-phosphate (R00299, EC 2.7.1.2). Catalysed by glucokinase: FQU76_02100, FQU76_07230, FQU76_14275, FQU76_28005.
